Proteasomal Pup-dependent pathway in Nocardioides euryhalodurans

Class: Protein degradation. Proteins placed by automatic annotation (unreviewed entries).

Other members. Genes: prcA (EXE57_01905, A0A4P7GH03), pup (EXE57_01895, A0A4P7GH49), prcB (EXE57_01900, A0A4P7GHJ7), pafA (EXE57_01950, A0A4P7GHK7)
